# Protein export - Methanocella arvoryzae
KEGG pathway rci03060
Organism: Methanocella arvoryzae (Prokaryotes > Archaea > Methanobacteriota > Methanocella)
Genes are placed on KEGG's reference pathway by orthology. The organism may not use every step.
Class: Genetic Information Processing > Folding, sorting and degradation

[Genes]
- secY (RCIX2569): protein translocase, subunit Y [K03076]
- RCIX1306: predicted protein secretion system (SecD/SecF family) [K03072]
- RCIX1307: predicted protein secretion system (SecD/SecF family) [K03074]
- srp54 (RCIX2337): signal recognition particle [K03106; EC 3.6.5.4]
- ftsY (RCIX1038): putative signal recognition particle [K03110]
- secE (LRC29): putative preprotein translocase, subunit E [K07342]
- srp19 (RCIX2112): signal recognition particle [K03105]
- tatA (RCIX1503): sec-independent protein translocase (twin-arginine translocation protein) [K03116]
- LRC383: putative sec-independent protein translocase (TatA-like) [K03116]
- tatC-2 (RCIX1260): sec-independent periplasmic protein translocase [K03118]
- tatC-1 (RCIX879): putative sec-independent periplasmic protein translocase [K03118]
- RCIX1015: signal sequence peptidase [K13280; EC 3.4.21.89]
- RCIX752: signal sequence peptidase [K13280; EC 3.4.21.89]
- RCIX1120: putative signal sequence peptidase [K13280; EC 3.4.21.89]
- RCIX1118: putative signal sequence peptidase [K13280; EC 3.4.21.89]
